Protein homeostasis > ubiquitin-proteasome system > membrane-associated protein degradation > ER-associated protein degradation (ERAD) > substrate processing
Triticum turgidum, MapMan bin assignment (PLAZA 5.0)

Identifier: 19.2.4.2.3
Parent bin: Protein homeostasis > ubiquitin-proteasome system > membrane-associated protein degradation > ER-associated protein degradation (ERAD)
Child terms with annotated genes: Protein homeostasis > ubiquitin-proteasome system > membrane-associated protein degradation > ER-associated protein degradation (ERAD) > substrate processing > E4 multiubiquitination enzyme (UFD2) (3); Protein homeostasis > ubiquitin-proteasome system > membrane-associated protein degradation > ER-associated protein degradation (ERAD) > substrate processing > ubiquitin-binding adaptor (UFD3) (3); Protein homeostasis > ubiquitin-proteasome system > membrane-associated protein degradation > ER-associated protein degradation (ERAD) > substrate processing > deubiquinating protease (OTU1) (2); Protein homeostasis > ubiquitin-proteasome system > membrane-associated protein degradation > ER-associated protein degradation (ERAD) > substrate processing > deglycosylating peptide:N-glycanase (PNG1) (2)

Protein homeostasis > ubiquitin-proteasome system > membrane-associated protein degradation > ER-associated protein degradation (ERAD) > substrate processing > E4 multiubiquitination enzyme (UFD2) (3):
TRITD1Bv1G024720, TRITD7Av1G251930, TRITD7Bv1G201000

Protein homeostasis > ubiquitin-proteasome system > membrane-associated protein degradation > ER-associated protein degradation (ERAD) > substrate processing > ubiquitin-binding adaptor (UFD3) (3):
TRITD2Av1G151980 TRITD5Av1G136800 TRITD2Bv1G126180

Protein homeostasis > ubiquitin-proteasome system > membrane-associated protein degradation > ER-associated protein degradation (ERAD) > substrate processing > deubiquinating protease (OTU1) (2):
TRITD7Bv1G079550, TRITD7Av1G106300

Protein homeostasis > ubiquitin-proteasome system > membrane-associated protein degradation > ER-associated protein degradation (ERAD) > substrate processing > deglycosylating peptide:N-glycanase (PNG1) (2):
TRITD2Av1G098220, TRITD2Bv1G098550
